Cell division > cell cycle organisation > sister chromatid separation > cohesin loading > SCC2-SCC4 adherin complex
Lotus japonicus, MapMan bin assignment (MapMan store resource 543)

Identifier: 13.2.5.2.1
Parent bin: Cell division > cell cycle organisation > sister chromatid separation > cohesin loading
Child terms with annotated genes: Cell division > cell cycle organisation > sister chromatid separation > cohesin loading > SCC2-SCC4 adherin complex > adherin (SCC2) (1); Cell division > cell cycle organisation > sister chromatid separation > cohesin loading > SCC2-SCC4 adherin complex > adherin (SCC4) (1)

Cell division > cell cycle organisation > sister chromatid separation > cohesin loading > SCC2-SCC4 adherin complex > adherin (SCC2) (1):
- lotjagi2g1v0265500

Cell division > cell cycle organisation > sister chromatid separation > cohesin loading > SCC2-SCC4 adherin complex > adherin (SCC4) (1):
lotjagi1g1v0103300
